Protein processing in endoplasmic reticulum - Chitiniphilus purpureus
KEGG pathway chic04141
Organism: Chitiniphilus purpureus (Prokaryotes > Bacteria > Betaproteobacteria > Chitiniphilus)
Genes are placed on KEGG's reference pathway by orthology. The organism may not use every step.
Only part of this genome's gene assignments is listed here.
Class: Genetic Information Processing > Folding, sorting and degradation

The endoplasmic reticulum (ER) is a subcellular organelle where proteins are folded with the help of lumenal chaperones. Newly synthesized peptides enter the ER via the sec61 pore and are glycosylated. Correctly folded proteins are packaged into transport vesicles that shuttle them to the Golgi complex. Misfolded proteins are retained within the ER lumen in complex with molecular chaperones. Proteins that are terminally misfolded bind to BiP and are directed toward degradation through the proteasome in a process called ER-associated degradation (ERAD). Accumulation of misfolded proteins in the ER causes ER stress and activates a signaling pathway called the unfolded protein response (UPR). In certain severe situations, however, the protective mechanisms activated by the UPR are not sufficient to restore normal ER function and cells die by apoptosis.

Genes
htpG (N8I74_16685): molecular chaperone HtpG [K04079]
